# Carbohydrate metabolism > nucleotide sugar biosynthesis > UDP-L-arabinose biosynthesis > salvage biosynthesis

Organism: Eucalyptus grandis
Source: MapMan bin assignment (PLAZA 5.0)

Carbohydrate metabolism > nucleotide sugar biosynthesis > UDP-L-arabinose biosynthesis > salvage biosynthesis > L-arabinose kinase (1):
LOC104437270

Identifier: 3.13.7.2
Parent bin: Carbohydrate metabolism > nucleotide sugar biosynthesis > UDP-L-arabinose biosynthesis
Child terms with annotated genes: Carbohydrate metabolism > nucleotide sugar biosynthesis > UDP-L-arabinose biosynthesis > salvage biosynthesis > L-arabinose kinase (1)
